A KEGG organism pathway
Organism: Arcanobacterium hippocoleae (Prokaryotes > Bacteria > Actinomycetota > Arcanobacterium)
Derived from the reference map by orthology, which does not show that the pathway is active here.
Only part of this genome's gene assignments is listed here.

[Reactions]
* L-Alanine <=> D-Alanine (R00401, EC 5.1.1.1). Catalysed by alanine racemase: alr (RQN30_03995).
* D-Glutamate => UDP-N-acetylmuramoyl-L-alanyl-D-glutamate. ATP + UDP-N-acetylmuramoyl-L-alanine + D-Glutamate <=> ADP + Orthophosphate + UDP-N-acetylmuramoyl-L-alanyl-D-glutamate (R02783, EC 6.3.2.9). Catalysed by UDP-N-acetylmuramoylalanine--D-glutamate ligase: murD (RQN30_02580).
* L-Glutamate <=> D-Glutamate (R00260, EC 5.1.1.3). Catalysed by glutamate racemase: murI (RQN30_12145).

This pathway is D-Amino acid metabolism - Arcanobacterium hippocoleae.
KEGG pathway ahx00470
Class: Metabolism > Metabolism of other amino acids
